brassinosteroid biosynthesis II

Organism: Cannabis sativa Purple Kush
Source: Csativa_pkCyc enzyme list, placed on PMN pathways by enzyme name (computationally predicted pathway/genome database)

Identifier: PWY-2582
Synonyms: brassinosteroid biosynthesis - C-22 oxidation branch
Pathway class: Brassinosteroid Biosynthesis
Part of: superpathway of C28 brassinosteroid biosynthesis
Linked pathways: 6-deoxotyphasterol -> brassinosteroid biosynthesis I
Evidence in the reference record: experimental
References: PMID 10377996, 12376657, 17138693

Summary (from the reference record of this pathway):
Brassinosteroids are steroidal hormones that regulate the growth and development of plants. Brassinosteroids are C27, C28 and C29 steroids depending on their C-24 alkyl substituents. More than 50 free, naturally occurring brassinosteroids have been identified in plants, of which brassinolide (BL) is the most biologically active C28, and together with its C28 congeners, is distributed widely in the plant kingdom [PMID 15012241]. The biosynthesis pathway of brassinolide was initially elucidated using cultured Catharanthus roseus cells. Extensive metabolic studies suggested parallel-branched brassinolide pathways, namely the early and late C-6 oxidation pathways [PMID 14502988]. It has been proposed that the late C-6 oxidation pathway plays a predominant role in the light, whereas the early C-6 oxidation pathway is dominant in the dark (see brassinosteroid biosynthesis I) [PMID 10982435]. Recent studies suggest that there is a crosstalk between these parallel pathways, implying that they are not totally autonomous. The operation of an early C-22 oxidation branch of the brassinosteroid biosynthetic pathway has also been demonstrated [PMID 12376657]. The existence of this alternative biosynthesis branch has been postulated from the study of the Arabidopsis thaliana sax1 and det2 mutants. This novel bypass pathway is composed of C22-hydroxylated compounds. The sax1 phenotype could be rescued by application of synthetic 22α-hydroxy-campest-4-en-3-one and 22α-hydroxy-5α-campestan-3-one. These compounds have since been detected in planta [PMID 12376657, 11489171]. This C22α-hydroxy pathway seems to be active in the dark as, under those conditions, its compounds can also phenotypically restore dwf4 and det2 [PMID 10377996]. The Arabidopsis DWF4 which encodes a CYP90B1 monooxygenase was subsequently cloned. In vitro kinetic analysis showed that the Km value for campesterol was 9 times lower than that for campestanol, and that the catalytic efficiency (Kcat/Km) for campesterol was 325 times higher than that for campestanol [PMID 16460510]. In Arabidopsis seedlings, the concentration of campesterol was found to be 58 times higher than that of campestanol. Taken together it suggests that campesterol is the major substrate of CYP90B1 and that the C-22 hydroxylation branch is the main route of brassinosteroid biosynthesis in plants (at least in Arabidopsis) [PMID 16460510]. Additional shortcuts by C-23 hydroxylation have also been detected recently [PMID 17138693].

Steps:
1. campesterol => campest-4-en-3β-ol (EC 5.3.3.1; RXN-709)
   no enzyme is linked to this step in the database
2. campest-4-en-3β-ol + NAD+ => campest-4-en-3-one + NADH + H+ (EC 1.1.1.357; RXN-710)
   no enzyme is linked to this step in the database
3. H+ + campest-4-en-3-one + dioxygen + NADPH => (22α)-hydroxy-campest-4-en-3-one + H2O + NADP+ (EC 1.14.13; RXN-4231)
   enzyme: campest-4-en-3-one hydroxylase, encoded by PK13439.1, PK25914.1, PK07198.1
4. H+ + campesterol + dioxygen + NADPH => (22α)-hydroxy-campesterol + H2O + NADP+ (EC 1.14.13; RXN-4225)
   enzyme: campesterol,NADPH:oxygen oxidoreductase, encoded by PK13439.1, PK25914.1, PK07198.1
5. (22α)-hydroxy-campesterol + an oxidized electron carrier => (22α)-hydroxy-campest-4-en-3-one + a reduced two electron carrier (EC 1.1.99; RXN-4226)
   no enzyme is linked to this step in the database
6. H+ + (22α)-hydroxy-campest-4-en-3-one + NADPH => (22S,24R)-22-hydroxy-5α-ergostan-3-one + NADP+ (EC 1.3.1; RXN-4229)
   no enzyme is linked to this step in the database
   follows step 3
7. H+ + campest-4-en-3-one + NADPH => (5α)-campestan-3-one + NADP+ (EC 1.3.1; RXN-711)
   no enzyme is linked to this step in the database
   follows step 2
8. H+ + (5α)-campestan-3-one + dioxygen + NADPH => (22S,24R)-22-hydroxy-5α-ergostan-3-one + H2O + NADP+ (EC 1.14.13; RXN-4230)
   no enzyme is linked to this step in the database
9. (22S,24R)-22-hydroxy-5α-ergostan-3-one + a reduced two electron carrier => 6-deoxocathasterone + an oxidized electron carrier (EC 1.1; RXN-4228)
   no enzyme is linked to this step in the database
   follows step 6
10. (5α)-campestan-3-one + a reduced two electron carrier => campestanol + an oxidized electron carrier (EC 1.1; RXN-712)
   no enzyme is linked to this step in the database
   follows step 7
11. H+ + campestanol + dioxygen + NADPH => 6-deoxocathasterone + H2O + NADP+ (EC 1.14.13; RXN-773)
   enzyme: campestanol hydroxylase, encoded by PK13439.1, PK25914.1, PK07198.1
12. 6-deoxocathasterone + dioxygen + a reduced two electron carrier => 6-deoxoteasterone + H2O + an oxidized electron carrier (EC 1.14.99; RXN-774)
   enzyme: 6-deoxocathasterone hydroxylase, encoded by PK20672.1
   follows step 9
13. 6-deoxoteasterone + an oxidized electron carrier => 3-dehydro-6-deoxoteasterone + a reduced two electron carrier (EC 1.1; RXN-775)
   no enzyme is linked to this step in the database
14. (22S,24R)-22-hydroxy-5α-ergostan-3-one + dioxygen + NADPH + H+ => 3-dehydro-6-deoxoteasterone + NADP+ + H2O (EC 1.14.13.112; RXN-11101)
   enzyme: (22S)-22-hydroxy-5alpha-campestan-3-one C-23 hydroxylase, encoded by PK05968.1, PK25212.1
   follows step 6
15. H+ + (22α)-hydroxy-campest-4-en-3-one + NADPH + dioxygen => (22R,23R)-22,23-dihydroxy-campest-4-en-3-one + NADP+ + H2O (EC 1.14.13; RXN-11530)
   enzyme: (22S)-22-hydroxy-campest-4-en-3-one C-23 hydroxylase, encoded by PK05968.1, PK25212.1
   follows step 5
16. H+ + (22α)-hydroxy-campesterol + NADPH + dioxygen => (22R,23R)-22,23-dihydroxycampesterol + NADP+ + H2O (EC 1.14.13; RXN-11529)
   enzyme: (22S)-22-hydroxy-campesterol C-23 hydroxylase, encoded by PK05968.1, PK25212.1
   follows step 4
17. (22R,23R)-22,23-dihydroxycampesterol + an oxidized electron carrier => (22R,23R)-22,23-dihydroxy-campest-4-en-3-one + a reduced two electron carrier (EC 1.1.99; RXN-11533)
   no enzyme is linked to this step in the database
18. (22R,23R)-22,23-dihydroxy-campest-4-en-3-one + a reduced two electron carrier => 3-dehydro-6-deoxoteasterone + an oxidized electron carrier (EC 1.1; RXN-11534)
   no enzyme is linked to this step in the database
   follows step 15
19. 3-dehydro-6-deoxoteasterone + a reduced two electron carrier => 6-deoxotyphasterol + an oxidized electron carrier (EC 1.1; RXN-776)
   no enzyme is linked to this step in the database
   follows step 14, 13
20. a reduced two electron carrier + (22S,24R)-22-hydroxy-5α-ergostan-3-one => 3-epi-6-deoxocathasterone + an oxidized electron carrier (EC 1.1.99; RXN-11532)
   no enzyme is linked to this step in the database
   follows step 6
21. H+ + 3-epi-6-deoxocathasterone + NADPH + dioxygen => 6-deoxotyphasterol + NADP+ + H2O (EC 1.14.13; RXN-11531)
   enzyme: 3-epi-6-deoxocathasterone C-23 hydroxylase, encoded by PK05968.1, PK25212.1

Genes (6): PK13439.1, PK25914.1, PK07198.1, PK20672.1, PK05968.1, PK25212.1
